A KEGG organism pathway
Organism: Flagellimonas sp. CMM7 (Prokaryotes > Bacteria > Bacteroidota > Flagellimonas)
The steps and any description are KEGG's general ones. This genome's genes are matched to them by orthology.

[Reaction sequence 1 (genes listed for only part of it)]
1. GTP => 2,5-Diamino-6-(5-phospho-D-ribosylamino)pyrimidin-4(3H)-one. GTP + 4 H2O <=> Formate + 2,5-Diamino-6-(5-phospho-D-ribosylamino)pyrimidin-4(3H)-one + 2 Orthophosphate (R00425, EC 3.5.4.25). Catalysed by 3,4-dihydroxy 2-butanone 4-phosphate synthase / GTP cyclohydrolase II: ribB (LV704_16965).
2. 2,5-Diamino-6-(5-phospho-D-ribosylamino)pyrimidin-4(3H)-one => 5-Amino-6-(5'-phosphoribosylamino)uracil. 2,5-Diamino-6-(5-phospho-D-ribosylamino)pyrimidin-4(3H)-one + H2O <=> 5-Amino-6-(5'-phosphoribosylamino)uracil + Ammonia (R03459, EC 3.5.4.26). Catalysed by diaminohydroxyphosphoribosylaminopyrimidine deaminase / 5-amino-6-(5-phosphoribosylamino)uracil reductase: ribD (LV704_16465).
3. 5-Amino-6-(5'-phosphoribosylamino)uracil => 5-Amino-6-(5'-phospho-D-ribitylamino)uracil. 5-Amino-6-(5'-phospho-D-ribitylamino)uracil + NADP+ <=> 5-Amino-6-(5'-phosphoribosylamino)uracil + NADPH + H+ (R03458, EC 1.1.1.193). Catalysed by diaminohydroxyphosphoribosylaminopyrimidine deaminase / 5-amino-6-(5-phosphoribosylamino)uracil reductase: ribD.
4. 5-Amino-6-(5'-phospho-D-ribitylamino)uracil => 5-Amino-6-(1-D-ribitylamino)uracil. Reaction R07280. No gene is listed for this step.
5. New starting compound: D-Ribulose 5-phosphate => L-3,4-Dihydroxybutan-2-one 4-phosphate. D-Ribulose 5-phosphate <=> L-3,4-Dihydroxybutan-2-one 4-phosphate + Formate (R07281, EC 4.1.99.12). Catalysed by 3,4-dihydroxy 2-butanone 4-phosphate synthase / GTP cyclohydrolase II: ribB.
6. 5-Amino-6-(1-D-ribitylamino)uracil + L-3,4-Dihydroxybutan-2-one 4-phosphate => 6,7-Dimethyl-8-(D-ribityl)lumazine. 5-Amino-6-(1-D-ribitylamino)uracil + L-3,4-Dihydroxybutan-2-one 4-phosphate <=> 6,7-Dimethyl-8-(D-ribityl)lumazine + 2 H2O + Orthophosphate (R04457, EC 2.5.1.78). Catalysed by 6,7-dimethyl-8-ribityllumazine synthase: ribH (LV704_15075).
7. 6,7-Dimethyl-8-(D-ribityl)lumazine => Riboflavin. 2 6,7-Dimethyl-8-(D-ribityl)lumazine <=> Riboflavin + 5-Amino-6-(1-D-ribitylamino)uracil (R00066, EC 2.5.1.9). Catalysed by riboflavin synthase: LV704_09175.
8. Riboflavin => FMN. ATP + Riboflavin <=> ADP + FMN (R00549, EC 2.7.1.26). Catalysed by riboflavin kinase / FMN adenylyltransferase: LV704_06630.
9. FMN => FAD. ATP + FMN <=> Diphosphate + FAD (R00161, EC 2.7.7.2). Catalysed by riboflavin kinase / FMN adenylyltransferase: LV704_06630.

The pathway described above: Riboflavin metabolism - Flagellimonas sp. CMM7
KEGG pathway flb00740
Class: Metabolism > Metabolism of cofactors and vitamins
